Organism: Nicotiana tabacum
Source: PlantRegMap (part 2 of 2)

Genes with the motif in their promoter, continued:
LOC107775623, LOC107790147, LOC107775040, LOC107759907, LOC107806252, LOC107762704, LOC107762370, LOC107798539, LOC107820228, LOC107773752, LOC107771354, LOC107772309, LOC107816773, LOC107776634, LOC107803327, LOC107822166, LOC107777135, LOC107761151, LOC107768081, LOC107785201, LOC107793047, LOC107768373, LOC107823230, LOC107819011, LOC107766585,
LOC107810532, LOC107798813, LOC107831324, LOC107795513, LOC107769994, LOC107786319, LOC107774609, LOC107821272, LOC107775701, LOC107793442, LOC107762260, LOC107812244, LOC107826304, LOC107796653, LOC107810230, LOC107825256, LOC107779537, LOC107796053, LOC107785118, LOC107822667, LOC107772958, LOC107826138, LOC107769981, LOC107806894, LOC107820355,
LOC107778727, LOC107759786, LOC107775169, LOC107763869, LOC107789672, LOC107777104, LOC107824881, LOC107787585, LOC107821727, LOC107806304, LOC107824668, LOC107761676, LOC107777732, LOC107770907, LOC107789920, LOC107789328, LOC107808316, LOC107788248, LOC107795783, LOC107796709, LOC107819337, LOC107809987, TRNAD-GUC, LOC107790431, LOC107809980,
LOC107801398, LOC107827835, LOC107790766, LOC107773300, LOC107793182, LOC107774593, LOC107820837, LOC107803679, LOC107784466, LOC107790134, LOC107768993, LOC107803843, LOC107771065, LOC107822686, LOC107802208, LOC107770797, LOC107826410, LOC107805035, LOC107806072, LOC107827710, LOC107774922, LOC107788224, LOC107822538, LOC107776933, LOC107785488,
LOC107793252, LOC107822464, LOC107813631, LOC107782042, LOC107816257, LOC107771071, LOC107783502, LOC107766264, LOC107795347, LOC107763653, LOC107785340, LOC107802911, LOC107791189, LOC107792948, LOC107779050, LOC107813102, LOC107771883, LOC107791763, LOC107782729, LOC107831097, LOC107786051, LOC107784087, LOC107768351, LOC107785767, LOC107780448,
LOC107824874, LOC107795740, LOC107798081, LOC107764202, LOC107787867, LOC107796369, LOC107785526, LOC107809398, LOC107787772, LOC107829225, LOC107764620, LOC107822749, LOC107828240, LOC107809463, LOC107779060, LOC107808125, LOC107822895, LOC107791074, LOC107825063, LOC107802362, LOC107767289, LOC107805039, TRNAN-GUU, LOC107801501, LOC107808266,
LOC107774274, LOC107803870, LOC107760654, LOC107810024, LOC107774320, LOC107776348, LOC107759687, LOC107768823, LOC107766972, LOC107768553, LOC107810089, LOC107811705, LOC107804244, LOC107818664, LOC107802359, LOC107821030, LOC107773121, LOC107800464, LOC107766436, LOC107782766, LOC107818682, LOC107822448, LOC107772623, LOC107775253, LOC107824132,
LOC107770032, LOC107772624, LOC107831924, LOC107812202, LOC107815103, LOC107825744, LOC107798779, LOC107767575, LOC107778555, LOC107817960, LOC107760396, LOC107826947, LOC107830563, LOC107826032, LOC107814290, LOC107805096, LOC107761810, LOC107805846, LOC107807150, LOC107779463, LOC107764169, LOC107759918, LOC107780978, LOC107769728, LOC107772315,
LOC107797622, LOC107770035, LOC107790324, LOC107773943, LOC107802963, LOC107817855, LOC107769230, LOC107790047, LOC107789576, LOC107778393, LOC107800162, LOC107830011, LOC107788496, LOC107801196, LOC107803127, LOC107795039, LOC107792346, LOC107811277, LOC107784007, LOC107780816, LOC107768669, LOC107801648, LOC107794019, LOC107767435, LOC107811763,
LOC107822393, LOC107763847, LOC107798862, LOC107763173, LOC107783562, LOC107806026, LOC107815387, LOC107768019, LOC107781863, LOC107794246, LOC107794916, LOC107813785, LOC107822339, LOC107811591, LOC107828165, LOC107807317, LOC107776691, LOC107804154, LOC107816345, LOC107819903, LOC107791147, LOC107807284, LOC107798708, LOC107814026, LOC107767537,
LOC107777777, LOC107773960, LOC107790310, LOC107788898, LOC107788795, LOC107771290, LOC107831792, LOC107819318, LOC107787788, LOC107824398, LOC107785500, LOC107793331, LOC107801051, LOC107776159, LOC107822315, LOC107815744, LOC107765307, LOC107760123, LOC107761264, LOC107825750, LOC107818157, LOC107787369, LOC107760596, LOC107759052, LOC107780170,
LOC107759436, LOC107785854, LOC107777046, LOC107768226, LOC107807619, LOC107775548, LOC107798778, LOC107803339, LOC107772776, LOC107815312, LOC107806619, LOC107771925, LOC107797592, LOC107798885, LOC107768316, LOC107767776, LOC107761415, LOC107786962, LOC107832421, LOC107760016, LOC107772232, LOC107812219, LOC107771301, LOC107810198, LOC107765369,
LOC107802649, LOC107791138, LOC107782682, LOC107830524, LOC107773255, LOC107817450, LOC107819259, LOC107772353, LOC107815016, LOC107770972, LOC107762932, LOC107762192, LOC107804341, LOC107771179, LOC107792238, LOC107796870, LOC107784043, LOC107815051, LOC107793304, LOC107772644, LOC107786970, LOC107780127, LOC107759583, LOC107801455, LOC107771163,
LOC107805072, LOC107812193, LOC107824967, LOC107771491, LOC107832032, LOC107789709, LOC107807429, LOC107827356, TRNAK-CUU, LOC107810664, LOC107831977, LOC107810162, LOC107806436, LOC107801367, LOC107792018, LOC107774376, LOC107826952, LOC107801439, LOC107775439, LOC107785690, LOC107827863, LOC107829902, LOC107805124, LOC107829686, LOC107762398,
LOC107796640, LOC107769951, LOC107806939, LOC107831493, LOC107767679, LOC107820180, LOC107790618, LOC107774083, LOC107808991, LOC107808429, LOC107792017, LOC107771817, LOC107771167, LOC107787608, LOC107806978, LOC107800080, LOC107827216, LOC107776117, LOC107778523, LOC107762612, LOC107805507, LOC107813008, LOC107771205, LOC107824082, LOC107829512,
LOC107762101, LOC107781675, LOC107776131, LOC107760766, LOC107812877, LOC107789016, LOC107791031, LOC107782172, LOC107811860, LOC107784234, LOC107816997, LOC107793779, LOC107772374, LOC107786696, LOC107765701, LOC107832121, LOC107823558, LOC107825074, LOC107808127, LOC107802090, LOC107820198, LOC107776376, LOC107804136, LOC107772009, LOC107788188,
LOC107769805, LOC107792625, LOC107827096, LOC107773307, LOC107789282, LOC107831488, LOC107803529, LOC107777255, TRNAA-AGC, LOC107778752, LOC107796408, LOC107815535, LOC107826148, LOC107787244, LOC107790843, LOC107774078, LOC107811081, LOC107825820, LOC107822929, LOC107772540, LOC107794806, LOC107790885, LOC107806691, LOC107767338, LOC107784493,
LOC107767471, LOC107811927, LOC107811750, LOC107812571, LOC107817288, LOC107813056, LOC107815345, LOC107774815, LOC107787550, LOC107803368, LOC107769236, LOC107774874, LOC107781425, LOC107761253, LOC107791489, LOC107789414, LOC107788139, LOC107827644, LOC107813193, LOC107773390, LOC107807732, LOC107796267, LOC107826153, LOC107772667, LOC107770033,
LOC107788805, LOC107792086, LOC107824534, LOC107786550, LOC107784011, LOC107803606, LOC107776532, LOC107802329, LOC107798856, LOC107780503, LOC107813670, LOC107825860, LOC107820227, LOC107786987, LOC107759705, LOC107794085, LOC107763193, LOC107767771, LOC107784898, LOC107763639, LOC107811273, LOC107827563, LOC107818075, LOC107821146, LOC107815026,
LOC107832423, LOC107785965, LOC107816842, LOC107765478, LOC107767031, LOC107827302, LOC107771558, LOC107784582, LOC107772090, LOC107786874, LOC107761713, LOC107814365, LOC107777996, LOC107769136, LOC107780298, LOC107763044, LOC107770004, TRNAY-GUA, LOC107766194, LOC107781680, LOC107793001, LOC107770865, LOC107831790, LOC107820151, LOC107766671,
LOC107796724, LOC107812359, LOC107810019, LOC107830976, LOC107789523, LOC107774877, LOC107815361, LOC107804159, LOC107762064, LOC107800922, LOC107831080, LOC107782393, LOC107792978, LOC107780317, LOC107786902, LOC107767819, LOC107819947, LOC107785544, LOC107810031, LOC107815028, LOC107828381, TRNAE-CUC, LOC107775130, LOC107794015, LOC107812041,
LOC107779589, LOC107809446, LOC107770627, LOC107807272, LOC107791024, LOC107789430, LOC107782515, LOC107804475, LOC107781721, LOC107824884, LOC107822794, LOC107807049, LOC107832437, LOC107803225, LOC107792043, LOC107775660, LOC107774052, LOC107806161, LOC107772177, LOC107762895, LOC107831570, LOC107829621, LOC107790081, LOC107806175, LOC107794269,
LOC107784278, LOC107829951, LOC107785694, LOC107778826, LOC107781955, LOC107779728, LOC107783046, LOC107812972, LOC107793406, LOC107781101, LOC107773917, LOC107796237, LOC107829499, LOC107828828, LOC107795878, LOC107800583, LOC107827254, LOC107772194, LOC107830673, LOC107783488, LOC107816521, LOC107801919, LOC107793836, LOC107766951, LOC107788783,
LOC107786061, LOC107759216, LOC107778918, LOC107781945, LOC107812555, LOC107807413, LOC107785301, LOC107808143, LOC107789990, LOC107774212, LOC107796668, LOC107770348, LOC107778691, LOC107823538, LOC107798370, LOC107819228, LOC107810970, LOC107823459, LOC107817600, LOC107775285, LOC107805002, LOC107787108, LOC107761293, LOC107831564, LOC107778217,
LOC107793398, LOC107799066, LOC107828344, LOC107793290, LOC107786248, LOC107787185, LOC107828340, LOC107801483, LOC107828631, LOC107812210, LOC107810607, LOC107813337, LOC107785760, LOC107767678, LOC107794009, LOC107780986, LOC107766398, LOC107769080, LOC107806760, LOC107770763, LOC107817165, LOC107798297, LOC107829274, LOC107802700, LOC107822568,
LOC107771275, LOC107804054, LOC107793722, LOC107829549, LOC107806202, LOC107821469, LOC107824475, LOC107776975, LOC107831938, LOC107807964, LOC107806994, LOC107790159, LOC107806113, LOC107785119, LOC107819391, LOC107761671, LOC107771983, LOC107768982, LOC107779073, LOC107763839, LOC107764688, LOC107806515, LOC107820214, LOC107825003, LOC107815814,
LOC107773519, LOC107789789, LOC107816336, LOC107810013, LOC107788088, LOC107769185, LOC107822853, LOC107813020, LOC107795195, LOC107811797, LOC107789968, LOC107793462, LOC107803226, LOC107791140, LOC107811085, LOC107781232, LOC107799775, LOC107788559, LOC107785674, LOC107800163, LOC107760182, LOC107806892, LOC107769282, LOC107762027, LOC107788832,
LOC107781724, LOC107816921, LOC107798229, LOC107822201, LOC107825306, LOC107819871, LOC107764972, LOC107763479, LOC107778745, LOC107786522, LOC107827564, LOC107772262, LOC107767701, LOC107816003, LOC107824041, LOC107819753, LOC107814893, LOC107814192, LOC107759215, LOC107794775, TRNAS-AGA, LOC107761572, LOC107809854, LOC107787249, LOC107822238,
LOC107795512, LOC107796719, LOC107799594, LOC107831234, LOC107785629, LOC107793895, LOC107813571, LOC107821569, TRNAA-UGC, LOC107825504, LOC107768647, LOC107809617, LOC107827343, LOC107832508, LOC107813466, LOC107814255, LOC107770199, LOC107771712, LOC107813414, LOC107823347, LOC107808660, LOC107804788, LOC107782072, LOC107821126, LOC107819983,
LOC107793390, LOC107785715, LOC107770001, LOC107772706, LOC107804471, LOC107774337, LOC107806335, LOC107781847, LOC107780919, LOC107774943, LOC107774854, LOC107790273, LOC107821168, LOC107829636, LOC107791880, LOC107803454, LOC107804515, TRNAS-CGA, LOC107801900, LOC107830276, LOC107812275, LOC107780584, LOC107811396, LOC107814254, LOC107791131,
LOC107776953, LOC107806846, LOC107822822, LOC107773465, LOC107775689, LOC107807906, LOC107832673, LOC107795475, LOC107793213, LOC107767353, LOC107803894, LOC107821131, LOC107802219, LOC107785401, LOC107766187, LOC107825904, LOC107774277, LOC107792318, LOC107773845, LOC107787264, LOC107797398, LOC107813633, LOC107771593, LOC107761469, LOC107761537,
LOC107759860, LOC107803584, LOC107832496, LOC107809826, LOC107817903, LOC107820476, LOC107761769, LOC107829545, LOC107806292, LOC107761767, LOC107803699, LOC107789073, LOC107795507, LOC107802218, LOC107801529, LOC107766250, LOC107818913, LOC107830826, LOC107762647, LOC107796793, LOC107788758, LOC107762681, LOC107821741, LOC107800448, LOC107832716,
LOC107822547, LOC107797137, LOC107806855, LOC107779109, LOC107808236, LOC107808099, LOC107818879, LOC107760319, LOC107831829, LOC107790475, LOC107766099, LOC107827744, LOC107820748, LOC107804317, LOC107810232, LOC107784614, LOC107760573, LOC107775663, LOC107777558, LOC107799208, LOC107766885, LOC107778649, LOC107823579, LOC107822129, LOC107784481,
LOC107762138, LOC107769802, LOC107790367, LOC107759931, LOC107782476, LOC107771326, LOC107811564, LOC107802015, LOC107768098, LOC107769846, LOC107777660, LOC107770434, LOC107796859, LOC107763106, LOC107803540, LOC107788354, LOC107829552, LOC107814120, LOC107780058, LOC107759343, LOC107823974, LOC107773796, LOC107764087, LOC107767457, LOC107801584,
LOC107806547, LOC107827317, LOC107784544, LOC107769657, LOC107794566, LOC107826391, LOC107796944, LOC107802461, LOC107761343, LOC107778568, LOC107761472, LOC107770296, LOC107779504, LOC107763278, LOC107797499, LOC107802577, LOC107817573, LOC107780361, LOC107788996, LOC107766038, LOC107790430, LOC107791547, LOC107801625, LOC107781926, LOC107830640,
LOC107763832, LOC107801351, LOC107806300, LOC107786828, LOC107816820, LOC107790055, LOC107776908, LOC107817247, LOC107828528, LOC107788488, LOC107780092, LOC107819055, LOC107825592, LOC107762400, LOC107816875, LOC107805588, LOC107825715, LOC107770605, LOC107793147, LOC107791076, LOC107797712, LOC107809093, LOC107783010, LOC107774476, LOC107809124,
LOC107798844, LOC107799354, LOC107778506, LOC107818920, LOC107820534, LOC107768253, LOC107782777, LOC107815436, LOC107769309, LOC107786775, LOC107778341, LOC107797164, LOC107774597, LOC107787632, LOC107767743, LOC107813209, LOC107822215, LOC107815842, LOC107796001, LOC107791154, LOC107797612, LOC107824778, LOC107782866, LOC107794016, LOC107831794,
LOC107807231, LOC107828029, LOC107822440, LOC107831485, LOC107767621, LOC107800055, LOC107810123, LOC107806745, LOC107801745, LOC107825121, LOC107776455, LOC107783643, LOC107829799, LOC107774086, LOC107807430, LOC107801984, LOC107812458, LOC107825351, LOC107781063, LOC107776198, LOC107811873, LOC107796343, LOC107797149, LOC107763628, LOC107803619,
LOC107831029, LOC107804050, LOC107790243, LOC107819444, LOC107818498, LOC107782982, LOC107797039, LOC107778868, LOC107832399, LOC107801714, LOC107762225, LOC107803847, LOC107788307, LOC107767417, LOC107812524, LOC107793711, LOC107820484, LOC107811121, LOC107772327, LOC107820120, LOC107813244, LOC107771799, LOC107765039, LOC107783814, LOC107798985,
LOC107812929, LOC107800704, LOC107783524, LOC107793575, LOC107809423, LOC107798558, LOC107802278, LOC107820652, LOC107762269, LOC107778851, LOC107801348, LOC107791886, LOC107765172, LOC107807145, LOC107800154, LOC107815598, LOC107796837, LOC107798917, LOC107816287, LOC107760031, LOC107762230, LOC107816126, LOC107764483, LOC107773808, LOC107801650,
LOC107794021, LOC107779054, LOC107822366, LOC107830254, LOC107804690, LOC107827275, LOC107817156, LOC107787957, LOC107811116, LOC107791324, LOC107766273, LOC107775941, LOC107774341, LOC107759026, LOC107768265, LOC107809574, LOC107811289, LOC107782142, LOC107774182, orf171a, LOC107823065, LOC107816805, LOC107795110, LOC107799898, LOC107822375,
LOC107809055, LOC107784591, LOC107802344, LOC107786682, LOC107764259, LOC107822210, LOC107791165, LOC107800397, LOC107770432, LOC107804615, LOC107781486, LOC107814166, LOC107818126, LOC107827408, LOC107784374, LOC107793091, LOC107802996, LOC107806478, LOC107759073, LOC107794033, LOC107783033, LOC107827276, LOC107760708, LOC107832461, LOC107802382,
LOC107823458, LOC107824408, LOC107765354, LOC107821987, LOC107796066, LOC107822565, LOC107790928, LOC107819079, LOC107783157, LOC107809265, LOC107778605, LOC107771889, LOC107796131, LOC107802665, LOC107781860, LOC107795711, LOC107788907, LOC107764477, LOC107818337, LOC107803909, LOC107768784, LOC107794279, LOC107799782, LOC107769509, LOC107815366,
LOC107776695, LOC107765010, LOC107811801, LOC107803033, LOC107765123, LOC107770081, LOC107818496, LOC107813744, LOC107813383, LOC107765090, LOC107802227, LOC107830089, LOC107767619, LOC107817346, LOC107811770, LOC107805004, LOC107818166, LOC107801832, LOC107800156, LOC107828161, LOC107769263, LOC107820852, LOC107807547, LOC107805818, LOC107780366,
LOC107791464, LOC107775828, LOC107810884, LOC107826028, LOC107766503, LOC107778905, LOC107782126, LOC107775411, LOC107761612, LOC107824243, LOC107790897, LOC107795777, LOC107796264, LOC107793652, LOC107829149, LOC107775978, LOC107820523, LOC107824367, LOC107775390, LOC107810735, LOC107805618, LOC107802449, LOC107788786, LOC107798874, LOC107779833,
LOC107799588, LOC107824812, LOC107795673, LOC107822034, LOC107831530, LOC107761631, LOC107793285, LOC107768989, LOC107787646

Regulon: LOC107804466 targets
